Murein Recycling in Thioalkalivibrio nitratireducens DSM 14787
Subsystem of EMBL GEMs Thioalkalivibrio nitratireducens DSM 14787, a genome-scale metabolic model of Thioalkalivibrio nitratireducens DSM 14787. It holds 27 reactions and 23 genes.
The model file names no subsystems; reactions are grouped by the subsystem or pathway that their identifiers have in BiGG, VMH, KEGG or MetaCyc, so a group may be only a fragment of its pathway.

reaction | equation | compartment | EC | gene rule | PMID
Murein D,D-endopeptidase (murein3px4p) (periplasm) | H2O + Two disacharide linked murein units, tripeptide crosslinked tetrapeptide (A2pm->D-ala) (middle of chain) => Two linked disacharide tetrapeptide and tripeptide murein units (uncrosslinked, middle of chain) | periplasm | - | WP_015259671.1 or WP_015259952.1 | -
Murein lytic transglycosylase (murein4p3p) (periplasm) | Two linked disacharide tetrapeptide and tripeptide murein units (uncrosslinked, middle of chain) => N-Acetyl-D-glucosamine(anhydrous)N-Acetylmuramyl-tripeptide + N-Acetyl-D-glucosamine(anhydrous)N-Acetylmuramyl-tetrapeptide | periplasm | - | WP_015257087.1 or WP_015258047.1 or WP_015258981.1 or WP_015259474.1 or WP_052316674.1 | -
N-Acetyl-D-glucosamine(anhydrous)N-Acetylmuramyl-tripeptide amidase (periplasm) | N-Acetyl-D-glucosamine(anhydrous)N-Acetylmuramyl-tripeptide + H2O => L-alanine-D-glutamate-meso-2,6-diaminoheptanedioate + N-Acetyl-D-glucosamine(anhydrous)N-Acetylmuramic acid | periplasm | - | WP_083499536.1 | -
GlcNAc-anhMurNAc transport in via proton symport (periplasm) | N-Acetyl-D-glucosamine(anhydrous)N-Acetylmuramic acid [periplasm] + H+ [periplasm] => N-Acetyl-D-glucosamine(anhydrous)N-Acetylmuramic acid [cytosol] + H+ [cytosol] | several | - | WP_043739920.1 | -
N-Acetyl-D-glucosamine(anhydrous)N-Acetylmuramyl beta -1,4-N-acetylglucosaminidase | N-Acetyl-D-glucosamine(anhydrous)N-Acetylmuramic acid + H2O => N-Acetyl-D-glucosamine + 1,6-anhydrous-N-Acetylmuramate | cytosol | - | WP_015258460.1 or WP_043739445.1 or WP_083499400.1 | -
N-acetylglucosamine kinase | N-Acetyl-D-glucosamine + ATP => N-Acetyl-D-glucosamine 6-phosphate + ADP + H+ | cytosol | 2.7.1.59 | - | -
1,6-anhydrous-N-Acetylmuramate kinase | 1,6-anhydrous-N-Acetylmuramate + ATP + H2O => N-acetylmuramate 6-phosphate + ADP + H+ | cytosol | - | WP_015260179.1 | -
GlcNAc-anhMurNAc tripeptide transport in via proton symport (periplasm) | N-Acetyl-D-glucosamine(anhydrous)N-Acetylmuramyl-tripeptide [periplasm] + H+ [periplasm] => N-Acetyl-D-glucosamine(anhydrous)N-Acetylmuramyl-tripeptide [cytosol] + H+ [cytosol] | several | - | WP_043739920.1 | -
N-Acetyl-D-glucosamine(anhydrous)N-Acetylmuramyl-tripeptide amidase | N-Acetyl-D-glucosamine(anhydrous)N-Acetylmuramyl-tripeptide + H2O => L-alanine-D-glutamate-meso-2,6-diaminoheptanedioate + N-Acetyl-D-glucosamine(anhydrous)N-Acetylmuramic acid | cytosol | - | WP_015257323.1 | -
UDP-N-acetylmuramate:L-alanyl-gamma-D-glutamyl-meso-diaminopimelate ligase | L-alanine-D-glutamate-meso-2,6-diaminoheptanedioate + ATP + UDP-N-acetylmuramate => ADP + H+ + Phosphate + UDP-N-acetylmuramoyl-L-alanyl-D-gamma-glutamyl-meso-2,6-diaminopimelate | cytosol | - | WP_015259405.1 | -
N-Acetyl-D-glucosamine(anhydrous)N-Acetylmuramyl-tripeptide beta -1,4-N-acetylglucosaminidase | N-Acetyl-D-glucosamine(anhydrous)N-Acetylmuramyl-tripeptide + H2O => N-Acetyl-D-glucosamine + 1,6-anhydrous-N-Acetylmuramyl-tripeptide | cytosol | - | WP_015258460.1 or WP_043739445.1 or WP_083499400.1 | -
Anhydrous-N-Acetylmuramyl-tripeptide amidase | 1,6-anhydrous-N-Acetylmuramyl-tripeptide + H2O => L-alanine-D-glutamate-meso-2,6-diaminoheptanedioate + 1,6-anhydrous-N-Acetylmuramate | cytosol | - | WP_015257323.1 | -
N-Acetyl-D-glucosamine(anhydrous)N-Acetylmuramyl-tetrapeptide amidase (periplasm) | N-Acetyl-D-glucosamine(anhydrous)N-Acetylmuramyl-tetrapeptide + H2O => L-alanine-D-glutamate-meso-2,6-diaminoheptanedioate-D-alanine + N-Acetyl-D-glucosamine(anhydrous)N-Acetylmuramic acid | periplasm | - | WP_083499536.1 | -
GlcNAc-anhMurNAc tetrapeptide transport in via proton symport (periplasm) | N-Acetyl-D-glucosamine(anhydrous)N-Acetylmuramyl-tetrapeptide [periplasm] + H+ [periplasm] => N-Acetyl-D-glucosamine(anhydrous)N-Acetylmuramyl-tetrapeptide [cytosol] + H+ [cytosol] | several | - | WP_043739920.1 | -
N-Acetyl-D-glucosamine(anhydrous)N-Acetylmuramyl-tetrapeptide amidase | N-Acetyl-D-glucosamine(anhydrous)N-Acetylmuramyl-tetrapeptide + H2O => L-alanine-D-glutamate-meso-2,6-diaminoheptanedioate-D-alanine + N-Acetyl-D-glucosamine(anhydrous)N-Acetylmuramic acid | cytosol | - | WP_015257323.1 | -
UDP-N-acetylmuramate:L-alanyl-gamma-D-glutamyl-meso-diaminopimelate-D-alanine ligase | L-alanine-D-glutamate-meso-2,6-diaminoheptanedioate-D-alanine + ATP + UDP-N-acetylmuramate => ADP + H+ + Phosphate + UDP-N-acetylmuramoyl-L-alanyl-D-gamma-glutamyl-meso-2,6-diaminopimelate-D-alanine | cytosol | - | WP_015259405.1 | -
UDP-N-acetylmuramoyl-L-alanyl-D-gamma-glutamyl-meso-2,6-diaminopimelate-D-alanine L,D-carboxypeptidase | H2O + UDP-N-acetylmuramoyl-L-alanyl-D-gamma-glutamyl-meso-2,6-diaminopimelate-D-alanine => D-Alanine + UDP-N-acetylmuramoyl-L-alanyl-D-gamma-glutamyl-meso-2,6-diaminopimelate | cytosol | - | - | -
N-Acetyl-D-glucosamine(anhydrous)N-Acetylmuramyl-tetrapeptide beta -1,4-N-acetylglucosaminidase | N-Acetyl-D-glucosamine(anhydrous)N-Acetylmuramyl-tetrapeptide + H2O => N-Acetyl-D-glucosamine + 1,6-anhydrous-N-Acetylmuramyl-tetrapeptide | cytosol | - | WP_015258460.1 or WP_043739445.1 or WP_083499400.1 | -
Anhydrous-N-Acetylmuramyl-tetrapeptide amidase | 1,6-anhydrous-N-Acetylmuramyl-tetrapeptide + H2O => L-alanine-D-glutamate-meso-2,6-diaminoheptanedioate-D-alanine + 1,6-anhydrous-N-Acetylmuramate | cytosol | - | WP_015257323.1 | -
Murein D,D-endopeptidase (murein5px4p) (periplasm) | H2O + Two disacharide linked murein units, pentapeptide crosslinked tetrapeptide (A2pm->D-ala) (middle of chain) => Two linked disacharide pentapeptide and tetrapeptide murein units (uncrosslinked, middle of chain) | periplasm | - | WP_015259671.1 or WP_015259952.1 | -
Murein D,D-endopeptidase (murein4px4px4p) (periplasm) | H2O + Three disacharide linked murein units (tetrapeptide crosslinked tetrapeptide (A2pm->D-ala) & tetrapeptide corsslinked tetrapeptide (A2pm->D-ala)) (middle of chain) => Three disacharide linked murein units (tetrapeptide crosslinked tetrapeptide (A2pm->D-ala), one uncrosslinked tetrapaptide) (middle of chain) | periplasm | - | WP_015259671.1 or WP_015259952.1 | -
Murein lytic transglycosylase (murein4px4p4p) (periplasm) | Three disacharide linked murein units (tetrapeptide crosslinked tetrapeptide (A2pm->D-ala), one uncrosslinked tetrapaptide) (middle of chain) => N-Acetyl-D-glucosamine(anhydrous)N-Acetylmuramyl-tetrapeptide + Two disacharide linked murein units, tetrapeptide corsslinked tetrapeptide (A2pm->D-ala) (middle of chain) | periplasm | - | WP_015257087.1 or WP_015258047.1 or WP_015258981.1 or WP_015259474.1 or WP_052316674.1 | -
Murein D,D-endopeptidase (murein4px4p) (periplasm) | H2O + Two disacharide linked murein units, tetrapeptide corsslinked tetrapeptide (A2pm->D-ala) (middle of chain) => Two linked disacharide tetrapeptide murein units (uncrosslinked, middle of chain) | periplasm | - | WP_015259671.1 or WP_015259952.1 | -
Murein lytic transglycosylase (murein4p4p) (periplasm) | Two linked disacharide tetrapeptide murein units (uncrosslinked, middle of chain) => 2 N-Acetyl-D-glucosamine(anhydrous)N-Acetylmuramyl-tetrapeptide | periplasm | - | WP_015257087.1 or WP_015258047.1 or WP_015258981.1 or WP_015259474.1 or WP_052316674.1 | -
Murein L,D-endopeptidase (murein3px3p) (periplasm) | H2O + Two disacharide linked murein units, tripeptide crosslinked tripeptide (A2pm->A2pm) (middle of chain) => Two linked disacharide tripeptide murein units (uncrosslinked, middle of chain) | periplasm | - | WP_015257076.1 or WP_015257077.1 or WP_015258200.1 or WP_015258333.1 or WP_015258614.1 or WP_015260178.1 or WP_043739821.1 or WP_043739914.1 | -
Murein lytic transglycosylase (murein3p3p) (periplasm) | Two linked disacharide tripeptide murein units (uncrosslinked, middle of chain) => 2 N-Acetyl-D-glucosamine(anhydrous)N-Acetylmuramyl-tripeptide | periplasm | - | WP_015257087.1 or WP_015258047.1 or WP_015258981.1 or WP_015259474.1 or WP_052316674.1 | -
Murein L,D-endopeptidase (murein5px3p) (periplasm) | H2O + Two disacharide linked murein units, pentapeptide corsslinked tripeptide (A2pm->A2pm) (middle of chain) => Two linked disacharide pentapeptide and tripeptide murein units (uncrosslinked, middle of chain) | periplasm | - | WP_015257076.1 or WP_015257077.1 or WP_015258200.1 or WP_015258333.1 or WP_015258614.1 or WP_015260178.1 or WP_043739821.1 or WP_043739914.1 | -